One subsystem of 2692629.3 (emmamglass/ProbioticsAndWomensHealth), a genome-scale metabolic model of Copranaerobaculum intestinale: 8 reactions and 11 genes.
The model file names no subsystems; reactions are grouped by the subsystem or pathway that their identifiers have in BiGG, VMH, KEGG or MetaCyc, so a group may be only a fragment of its pathway.
The model names genes by KEGG entries, such as halk:CUU95_12670. These are probably homologs, not this organism's own genes.

- UDP-N-acetylmuramoyl-L-alanyl-D-glutamyl-L-lysine + ATP + Ala-Ala ⇌ UDP-N-acetylmuramoyl-L-alanyl-D-glutamyl-L-lysyl-D-alanyl-D-alanine + ADP + Phosphate + H+ in the cytosol. Udp-N-Acetylmuramoyl-L-Alanyl-D-Glutamyl-L-Lysine:Alanyl-D-Alanine Ligase (Adp-Forming) (EC 6.3.2.10), encoded by halk:CUU95_12670 or erb:A4V01_07165 or slac:SKTS_14590 or ciu:G4D55_13025 or fro:AALO17_24890.
- Bactoprenyl diphosphate + H2O → Undecaprenylphosphate + Phosphate + 2 H+ in the cytosol. Undecaprenyl-diphosphate phosphohydrolase (EC 3.6.1.27), encoded by psed:DM292_00360 or lpj:JDM1_1111 or bpro:PMF13cell1_04903.
- UDPMurAc(oyl-L-Ala-D-gamma-Glu-L-Lys-D-Ala-D-Ala) + Undecaprenylphosphate ⇌ MurAc(oyl-L-Ala-D-gamma-Glu-L-Lys-D-Ala-D-Ala)-diphospho- undecaprenol + UMP in the cytosol. Udpmurac(Oyl-L-Ala-D-Gamma-Glu-L-Lys-D-Ala-D-Ala):Undecaprenyl-Phosphate Phospho-N-Acetylmuramoyl-Pentapeptide-Transferase (EC 2.7.8.13), encoded by ciu:G4D55_13215.
- Undecaprenylphosphate + UDP-N-acetylmuramoyl-L-alanyl-D-glutamyl-6-carboxy-L-lysyl-D-alanyl- D-alanine ⇌ UMP + Undecaprenyl-diphospho-N-acetylmuramoyl-L-alanyl-D-glutamyl-meso-2-6-diaminopimeloyl-D-alanyl-D-alanine in the cytosol. Udp-N-Acetylmuramoyl-L-Alanyl-Gamma-D-Glutamyl-Meso-2,6-Diaminopimeloyl-D-Alanyl-D-Alanine:Undecaprenyl-Phosphate Phospho-N-Acetylmuramoyl-Pentapeptide-Transferase (EC 2.7.8.13), encoded by ciu:G4D55_13215.
- Undecaprenyl-diphospho-N-acetylmuramoyl-L-alanyl-D-glutamyl-meso-2-6-diaminopimeloyl-D-alanyl-D-alanine + UDP-N-acetylglucosamine ⇌ Undecaprenyl-diphospho-N-acetylmuramoyl--N-acetylglucosamine-L-ala-D-glu-meso-2-6-diaminopimeloyl-D-ala-D-ala + UDP in the cytosol. Udp-N-Acetyl-D-Glucosamine:Undecaprenyl-Diphospho-N-Acetylmuramoyl-L-Alanyl-Gamma-D-Glutamyl-Meso-2,6-Diaminopimeloyl-D-Alanyl-D-Alanine 4-Beta-N-Acetylglucosaminlytransferase (EC 2.4.1.227), encoded by lxy:O159_16300 or erb:A4V01_15245.
- MurAc(oyl-L-Ala-D-gamma-Glu-L-Lys-D-Ala-D-Ala)-diphospho- undecaprenol + UDP-N-acetylglucosamine ⇌ Undecaprenyl-diphospho-N-acetylmuramoyl-(N-acetylglucosamine)-L-alanyl-gamma-D-glutamyl-L-lysyl-D-alanyl-D-alanine + UDP in the cytosol. Udp-N-Acetyl-D-Glucosamine:N-Acetyl-Alpha-D-Muramyl(Oyl-L-Ala-Gamma-D-Glu-L-Lys-D-Ala-D-Ala)-Diphosphoundecaprenol 4-Beta-N-Acetylglucosaminlytransferase (EC 2.4.1.227), encoded by lxy:O159_16300 or erb:A4V01_15245.
- ATP + L-Lysine + UDP-N-acetylmuramoyl-L-alanyl-D-glutamate → UDP-N-acetylmuramoyl-L-alanyl-gamma-D-glutamyl-L-lysine + ADP + Phosphate + H+ in the cytosol. UDP-N-acetylmuramoyl-L-alanyl-D-glutamate:L-lysine ligase (EC 6.3.2.7), no gene assigned.
- UDP-N-acetylmuramoyl-L-alanyl-gamma-D-glutamyl-L-lysine + ATP + Ala-Ala → UDPMurAc(oyl-L-Ala-D-gamma-Glu-L-Lys-D-Ala-D-Ala) + ADP + Phosphate + H+ in the cytosol. UDP-N-acetylmuramoyl-L-alanyl-D-glutamyl-L-lysine:alanyl-D-alanine (EC 6.3.2.10), no gene assigned.

Genes: lxy:O159_16300, erb:A4V01_15245, halk:CUU95_12670, erb:A4V01_07165, slac:SKTS_14590, ciu:G4D55_13025, fro:AALO17_24890, psed:DM292_00360, lpj:JDM1_1111, bpro:PMF13cell1_04903, ciu:G4D55_13215

Subsystem: Peptidoglycan biosynthesis